Protein processing in endoplasmic reticulum - Primulina huaijiensis
KEGG pathway phua04141
Organism: Primulina huaijiensis (Eukaryotes > Plants > Eudicots > African violet family)
Projected from a reference pathway through KEGG orthologs, so not all of it need apply to this organism.
Only part of this genome's gene assignments is listed here.
Class: Genetic Information Processing > Folding, sorting and degradation

The endoplasmic reticulum (ER) is a subcellular organelle where proteins are folded with the help of lumenal chaperones. Newly synthesized peptides enter the ER via the sec61 pore and are glycosylated. Correctly folded proteins are packaged into transport vesicles that shuttle them to the Golgi complex. Misfolded proteins are retained within the ER lumen in complex with molecular chaperones. Proteins that are terminally misfolded bind to BiP and are directed toward degradation through the proteasome in a process called ER-associated degradation (ERAD). Accumulation of misfolded proteins in the ER causes ER stress and activates a signaling pathway called the unfolded protein response (UPR). In certain severe situations, however, the protective mechanisms activated by the UPR are not sufficient to restore normal ER function and cells die by apoptosis.

Interactions and regulation (reference wiring, genes placed by orthology)
Key: -> activation, -| inhibition, => induced expression, =| repressed expression, --- binding, -+- dissociation, ..> indirect effect, -/- lost interaction, ... state change.
140963483 [SEC13] group (140963483 [SEC13], 140970786 [SEC13], 140986235 [SEC13], 140986791 [SEC13], 140957790 [SEC31]) --- 140960774 [SEC23] group (140960774 [SEC23], 140963120 [SEC23], 140964180 [SEC23], 140985323 [SEC23], 140958743 [SEC24], 140975681 [SEC24], 140986083 [SEC24], 140991344 [SEC24]); 140963253 [SAR1] group (140963253 [SAR1], 140967335 [SAR1], 140970305 [SAR1], 140973232 [SAR1], 140978435 [SAR1], 140979806 [SAR1], 140980244 [SAR1])
140964452 [PREB] -> 140963253 [SAR1] group
140988594 [ERO1L] -> 140973114 [PDIA1] group (140973114 [PDIA1], 140990561 [PDIA1], 140964286 [PDIA6], 140976439 [PDIA6], 140985379 [PDIA6], 140988997 [PDIA6])
140956960 [BCAP31] group (140956960 [BCAP31], 140958432 [BCAP31], 140972948 [BCAP31], 140978748 [BCAP31], 140980337 [BCAP31]) --- the complex of 140960101 [SSR1]/140986847 [SSR1]/140956606 [SSR2] + 140959734 [SEC61A] group (140959734 [SEC61A], 140959829 [SEC61A], 140976777 [SEC61A], 140991527 [SEC61A], 140956684 [SEC61B], 140960258 [SEC61B], 140987377 [SEC61B], 140956587 [SEC61G], 140958515 [SEC61G], 140972028 [SEC61G], 140976465 [SEC61G])
140966051 [UBXN6]/140978134 [NSFL1C]/140981267 [NSFL1C] --- 140959146 [VCP] group (140959146 [VCP], 140967625 [VCP], 140969237 [VCP], 140973131 [VCP], 140986017 [VCP], 140987675 [VCP], 140991434 [VCP])
140973860 [NPLOC4] --- 140959146 [VCP] group

Genes
140982816: mannosyl-oligosaccharide glucosidase GCS1-like [K01228; EC 3.2.1.106]
140959006: mannosyl-oligosaccharide 1,2-alpha-mannosidase MNS1-like isoform X1 [K01230; EC 3.2.1.113]
140986340: mannosyl-oligosaccharide 1,2-alpha-mannosidase MNS1-like [K01230; EC 3.2.1.113]
140957449: SKP1-like protein 1B [K03094]
140960299: SKP1-like protein 1A [K03094]
140968962: SKP1-like protein 1B [K03094]
140973693: SKP1-like protein 1A [K03094]
140986652: SKP1-like protein 1A [K03094]
140982583: eukaryotic translation initiation factor 2 subunit alpha homolog [K03237]
140990195: eukaryotic translation initiation factor 2 subunit alpha homolog [K03237]
140958895: stromal 70 kDa heat shock-related protein, chloroplastic-like [K03283]
140961746: heat shock cognate 70 kDa protein 2-like [K03283]
140962489: heat shock 70 kDa protein-like [K03283]
140965790: heat shock cognate 70 kDa protein 2-like [K03283]
140971133: heat shock cognate 70 kDa protein 2 [K03283]
140971308: heat shock 70 kDa protein [K03283]
140971739: heat shock cognate 70 kDa protein 2-like [K03283]
140982812: heat shock cognate 70 kDa protein 2-like [K03283]
140984559: stromal 70 kDa heat shock-related protein, chloroplastic-like [K03283]
140986117: stromal 70 kDa heat shock-related protein, chloroplastic [K03283]
140986480: heat shock cognate 70 kDa protein 2-like [K03283]
140967327: cullin-1-like isoform X1 [K03347]
140984344: cullin-1-like [K03347]
140962257: RING-box protein 1a [K03868; EC 2.3.2.32]
140971466: RING-box protein 1a-like [K03868; EC 2.3.2.32]
140977093: heat shock protein 83 [K04079]
140978084: heat shock cognate protein 80-like [K04079]
140978085: heat shock cognate protein 80-like [K04079]
140980569: heat shock cognate protein 80 [K04079]
140984589: ubiquitin domain-containing protein DSK2b-like [K04523]
140981497: ubiquitin-conjugating enzyme E2 34-like [K04554; EC 2.3.2.23]
140974260: probable glucan 1,3-alpha-glucosidase [K05546; EC 3.2.1.207]
140976295: LOW QUALITY PROTEIN: probable glucan 1,3-alpha-glucosidase [K05546; EC 3.2.1.207]
140956494: ubiquitin-conjugating enzyme E2 28-like [K06689; EC 2.3.2.23]
140958591: ubiquitin-conjugating enzyme E2-17 kDa-like [K06689; EC 2.3.2.23]
140963650: ubiquitin-conjugating enzyme E2 28-like [K06689; EC 2.3.2.23]
140964228: ubiquitin-conjugating enzyme E2 5B-like [K06689; EC 2.3.2.23]
140966990: ubiquitin-conjugating enzyme E2-17 kDa-like [K06689; EC 2.3.2.23]
140969022: ubiquitin-conjugating enzyme E2-17 kDa-like [K06689; EC 2.3.2.23]
140970660: ubiquitin-conjugating enzyme E2 28-like [K06689; EC 2.3.2.23]
140972717: ubiquitin-conjugating enzyme E2 28-like [K06689; EC 2.3.2.23]
140975601: ubiquitin-conjugating enzyme E2 10-like [K06689; EC 2.3.2.23]
140981804: ubiquitin-conjugating enzyme E2-17 kDa [K06689; EC 2.3.2.23]
140984347: ubiquitin-conjugating enzyme E2 28-like [K06689; EC 2.3.2.23]
140985071: ubiquitin-conjugating enzyme E2 28-like [K06689; EC 2.3.2.23]
140987695: ubiquitin-conjugating enzyme E2 28-like [K06689; EC 2.3.2.23]
140987729: ubiquitin-conjugating enzyme E2 28-like [K06689; EC 2.3.2.23]
140990381: ubiquitin-conjugating enzyme E2-17 kDa-like [K06689; EC 2.3.2.23]
140991700: ubiquitin-conjugating enzyme E2-17 kDa [K06689; EC 2.3.2.23]
140958371: dolichyl-diphosphooligosaccharide--protein glycosyltransferase subunit STT3A-like isoform X1 [K07151; EC 2.4.99.18]
140967499: dolichyl-diphosphooligosaccharide--protein glycosyltransferase subunit STT3B-like [K07151; EC 2.4.99.18]
140976409: dolichyl-diphosphooligosaccharide--protein glycosyltransferase subunit STT3A-like isoform X1 [K07151; EC 2.4.99.18]
140978430: dolichyl-diphosphooligosaccharide--protein glycosyltransferase subunit STT3B [K07151; EC 2.4.99.18]
140956587: protein transport protein Sec61 subunit gamma-1-like [K07342]
140958515: protein transport protein Sec61 subunit gamma-1-like [K07342]
140972028: protein transport protein Sec61 subunit gamma-1-like [K07342]
140976465: protein transport protein Sec61 subunit gamma-1 [K07342]
140979396: membrane-bound transcription factor site-2 protease homolog isoform X1 [K07765; EC 3.4.24.85]
140963253: small COPII coat GTPase SAR1A-like [K07953; EC 3.6.5.-]
140967335: small COPII coat GTPase SAR1A-like [K07953; EC 3.6.5.-]
140970305: small COPII coat GTPase SAR1A-like [K07953; EC 3.6.5.-]
140973232: small COPII coat GTPase SAR1A-like [K07953; EC 3.6.5.-]
140978435: small COPII coat GTPase SAR1A-like [K07953; EC 3.6.5.-]
140979806: small COPII coat GTPase SAR1A [K07953; EC 3.6.5.-]
140980244: small COPII coat GTPase SAR1A-like [K07953; EC 3.6.5.-]
140975707: calnexin homolog [K08054]
140959557: calreticulin-like [K08057]
140976414: subtilisin-like protease SBT6.1 [K08653; EC 3.4.21.112]
140956684: protein transport protein Sec61 subunit beta [K09481]
140960258: protein transport protein Sec61 subunit beta-like [K09481]
140987377: protein transport protein Sec61 subunit beta-like [K09481]
140976361: heat shock 70 kDa protein 17-like [K09486]
140966077: heat shock protein 90-5, chloroplastic isoform X1 [K09487]
140966104: heat shock protein 90-6, mitochondrial-like [K09487]
140968957: heat shock protein 90-6, mitochondrial [K09487]
140982594: endoplasmin homolog [K09487]
140989661: endoplasmin homolog [K09487]
140973750: luminal-binding protein 5-like [K09490; EC 5.6.1.10]
140983241: luminal-binding protein 5-like [K09490; EC 5.6.1.10]
140983417: luminal-binding protein 5-like [K09490; EC 5.6.1.10]
140983479: luminal-binding protein 5-like isoform X1 [K09490; EC 5.6.1.10]
140986147: luminal-binding protein 5 [K09490; EC 5.6.1.10]
140973188: dnaJ protein homolog ANJ1 [K09503]
140957316: E3 ubiquitin-protein ligase CHIP-like [K09561; EC 2.3.2.27]
140972967: E3 ubiquitin-protein ligase CHIP-like isoform X1 [K09561; EC 2.3.2.27]
140973114: protein disulfide isomerase-like 1-4 [K09580; EC 5.3.4.1]
140990561: protein disulfide isomerase-like 1-4 [K09580; EC 5.3.4.1]
140964286: protein disulfide isomerase-like 2-3 [K09584; EC 5.3.4.1]
140976439: protein disulfide isomerase-like 2-3 [K09584; EC 5.3.4.1]
140985379: protein disulfide-isomerase like 2-1-like [K09584; EC 5.3.4.1]
140988997: protein disulfide-isomerase like 2-1-like [K09584; EC 5.3.4.1]
140959183: ER degradation enhancer, mannosidase alpha-like 1 [K10084]
140963104: ER degradation enhancer, mannosidase alpha-like 2 [K10085]
140973931: ubiquitin-conjugating enzyme E2 7-like [K10575; EC 2.3.2.23]
140976660: ubiquitin-conjugating enzyme E2 7-like isoform X1 [K10575; EC 2.3.2.23]
140981993: ubiquitin-conjugating enzyme E2 7 [K10575; EC 2.3.2.23]
140990550: ubiquitin-conjugating enzyme E2 7-like [K10575; EC 2.3.2.23]
140962184: ubiquitin-conjugating enzyme E2 32-like [K10578; EC 2.3.2.23]
140963858: probable ubiquitin conjugation factor E4 [K10597; EC 2.3.2.27]
140989981: ERAD-associated E3 ubiquitin-protein ligase HRD1B-like isoform X1 [K10601; EC 2.3.2.27]
140986033: E3 ubiquitin protein ligase RIN2-like [K10636; EC 2.3.2.36]
140956590: probable E3 ubiquitin ligase SUD1 [K10661; EC 2.3.2.27]
140973659: probable E3 ubiquitin ligase SUD1 [K10661; EC 2.3.2.27]
140961956: uncharacterized protein [K10666; EC 2.3.2.27]
140964938: ubiquitin receptor RAD23d-like [K10839]
140988594: ERO1-like protein alpha [K10950; EC 1.8.4.-]
140959734: uncharacterized protein [K10956]
140959829: uncharacterized protein [K10956]
140976777: uncharacterized protein [K10956]
140991527: preprotein translocase subunit SECY, chloroplastic [K10956]
140957606: UDP-glucose:glycoprotein glucosyltransferase [K11718; EC 2.4.1.-]
140960363: translocation protein SEC62-like [K12275]
140986966: uncharacterized protein [K12275]
140961340: dolichyl-diphosphooligosaccharide--protein glycosyltransferase subunit 1A-like [K12666]
140959498: dolichyl-diphosphooligosaccharide---protein glycosyltransferase subunit 2 (ribophorin II) [K12667]
140969298: dolichyl-diphosphooligosaccharide--protein glycosyltransferase 48 kDa subunit-like [K12670]
140960101: translocon-associated protein subunit alpha-like isoform X1 [K13249]
140986847: translocon-associated protein subunit alpha-like [K13249]
140956606: uncharacterized protein [K13250]
140959146: cell division control protein 48 homolog D-like [K13525]
140967625: cell division cycle protein 48 homolog [K13525]
140969237: cell division cycle protein 48 homolog [K13525]
140973131: cell division cycle protein 48 homolog [K13525]
140986017: cell division control protein 48 homolog D-like [K13525]
140987675: cell division cycle protein 48 homolog [K13525]
140991434: cell division control protein 48 homolog D [K13525]
140988619: ubiquitin thioesterase OTU1 [K13719; EC 3.1.2.-]
140963459: 18.2 kDa class I heat shock protein-like [K13993]
140963501: 18.2 kDa class I heat shock protein-like [K13993]
140970499: 17.3 kDa class I heat shock protein-like [K13993]
140970509: 17.8 kDa class I heat shock protein-like [K13993]
140982193: 17.3 kDa class II heat shock protein-like [K13993]
140982894: 17.3 kDa class I heat shock protein-like [K13993]
140964452: SEC12-like protein 2 [K14003]
140963483: protein transport protein SEC13 homolog B-like [K14004]
140970786: protein transport protein SEC13 homolog B-like [K14004]
140986235: protein transport protein SEC13 homolog B-like [K14004]
140986791: protein transport protein SEC13 homolog B-like [K14004]
140957790: protein transport protein SEC31 homolog B [K14005]
140960774: protein transport protein SEC23 E-like [K14006]
140963120: protein transport protein SEC23 G [K14006]
140964180: protein transport protein SEC23 E [K14006]
140985323: protein transport protein SEC23 C-like isoform X1 [K14006]
140958743: protein transport protein SEC24 A-like [K14007]
140975681: protein transport protein SEC24 C-like [K14007]
140986083: protein transport protein SEC24 A-like [K14007]
140991344: protein transport protein SEC24 C-like isoform X1 [K14007]
140956960: uncharacterized protein isoform X1 [K14009]
140958432: uncharacterized protein [K14009]
140972948: uncharacterized protein [K14009]
140978748: uncharacterized protein [K14009]
140980337: uncharacterized protein [K14009]
140966051: UBX domain-containing protein 6 [K14011]
140978134: plant UBX domain-containing protein 4-like [K14012]
140981267: plant UBX domain-containing protein 4-like [K14012]
140973860: nuclear protein localization protein 4 [K14015]
140987905: dolichyl-diphosphooligosaccharide---protein glycosyltransferase subunit MAGT1/TUSC3 [K19478]
140964268: mannosyl-oligosaccharide 1,2-alpha-mannosidase MNS3 [K23741; EC 3.2.1.209]
140963869: dolichyl-diphosphooligosaccharide--protein glycosyltransferase subunit KCP2 [K28202]
